A KEGG organism pathway
Organism: Thermosulfuriphilus ammonigenes (Prokaryotes > Bacteria > Thermodesulfobacteriota > Thermosulfuriphilus)
Derived from the reference map by orthology, which does not show that the pathway is active here.

Reactions
* L-Alanine <=> D-Alanine (R00401, EC 5.1.1.1). Catalysed by alanine racemase: alr (G4V39_04075).
* D-Alanine => D-Alanyl-D-alanine. ATP + 2 D-Alanine <=> ADP + Orthophosphate + D-Alanyl-D-alanine (R01150, EC 6.3.2.4). Catalysed by D-alanine-D-alanine ligase: G4V39_09240.
* D-Glutamine => D-Glutamate. D-Glutamine + H2O <=> D-Glutamate + Ammonia (R01579, EC 3.5.1.2). Catalysed by phosphoribosylformylglycinamidine synthase subunit PurQ / glutaminase: G4V39_02545.
* D-Glutamate => UDP-N-acetylmuramoyl-L-alanyl-D-glutamate. ATP + UDP-N-acetylmuramoyl-L-alanine + D-Glutamate <=> ADP + Orthophosphate + UDP-N-acetylmuramoyl-L-alanyl-D-glutamate (R02783, EC 6.3.2.9). Catalysed by UDP-N-acetylmuramoylalanine--D-glutamate ligase: murD (G4V39_09570).
* N-Acetyl-D-glutamate <=> N-Acetyl-L-glutamate (R13097, EC 5.1.1.25). Catalysed by L-Ala-D/L-Glu epimerase / N-acetyl-D-glutamate racemase: G4V39_03930.
* L-Glutamate <=> D-Glutamate (R00260, EC 5.1.1.3). Catalysed by glutamate racemase: G4V39_08065.
* LL-2,6-Diaminoheptanedioate <=> meso-2,6-Diaminoheptanedioate (R02735, EC 5.1.1.7). Catalysed by diaminopimelate epimerase: G4V39_05000.
* meso-2,6-Diaminoheptanedioate => L-Lysine. meso-2,6-Diaminoheptanedioate <=> L-Lysine + CO2 (R00451, EC 4.1.1.20). Catalysed by diaminopimelate decarboxylase: lysA (G4V39_05005), G4V39_06200.

This pathway is D-Amino acid metabolism - Thermosulfuriphilus ammonigenes.
KEGG pathway tav00470
Class: Metabolism > Metabolism of other amino acids
